Lipids in Roseiflexus castenholzii DSM 13941
Subsystem of EMBL GEMs Roseiflexus castenholzii DSM 13941, a genome-scale metabolic model of Roseiflexus castenholzii DSM 13941. It holds 6 reactions and 6 genes.
The model file names no subsystems; reactions are grouped by the subsystem or pathway that their identifiers have in BiGG, VMH, KEGG or MetaCyc, so a group may be only a fragment of its pathway.

1. Acetyl CoA C acyltransferase  decanoyl CoA, EC 2.3.1.16
   Acetyl-CoA + Decanoyl CoA ⇌ 3-Oxododecanoyl-CoA + CoA  (cytosol)
   Genes: WP_012120401.1

2. Acetyl CoA C acyltransferase  dodecanoyl CoA
   Acetyl-CoA + Dodecanoyl CoA n C120CoA ⇌ 3-Oxotetradecanoyl-CoA + CoA  (cytosol)
   Genes: WP_012120401.1

3. Acyl CoA dehydrogenase  2 methylbutnoyl CoA, EC 1.3.99.2
   O2 + 2 2-Methylbutanoyl-CoA → 2 H2O + 2 Trans-2-Methylbut-2-enoyl-CoA  (cytosol)
   Genes: WP_011997690.1 or WP_011997787.1

4. Acyl CoA dehydrogenase  decanoyl CoA, EC 1.1.1, 1.3.99.3
   NAD+ + Decanoyl CoA ⇌ Trans-Dec-2-enoyl-CoA + H+ + NADH  (cytosol)
   Genes: WP_012119143.1 or WP_012119638.1

5. Acyl CoA dehydrogenase  dodecanoyl CoA
   NAD+ + Dodecanoyl CoA n C120CoA ⇌ H+ + NADH + Trans Dodec 2 enoyl CoA  (cytosol)
   Genes: WP_012119143.1 or WP_012119638.1

6. 3 hydroxyacyl CoA dehydrogenase
   NAD+ + 3-Hydroxy-2-methylpropanoate → H+ + NADH + S Methylmalonate semialdehyde  (cytosol)
   Genes: WP_012120402.1

Genes: WP_012120401.1, WP_011997690.1, WP_011997787.1, WP_012119143.1, WP_012119638.1, WP_012120402.1